MapMan bin: Protein modification > phosphorylation > CMGC protein kinase superfamily > CDK protein kinase families > protein kinase (CDKC)
Species: Chlamydomonas reinhardtii
Database: MapMan bin assignment (PLAZA 5.0)
Identifier: 18.4.3.1.3
Parent bin: Protein modification > phosphorylation > CMGC protein kinase superfamily > CDK protein kinase families

Genes assigned to this bin (1):
- CHLRE_08g385850v5 (uncharacterized protein)
